A KEGG organism pathway
Organism: Microbacterium maritypicum (Prokaryotes > Bacteria > Actinomycetota > Microbacterium)
The steps and any description are KEGG's general ones. This genome's genes are matched to them by orthology.

Interactions and regulation (reference wiring, genes placed by orthology):
NMQ05_16410 [penP] inhibits beta-Lactam antibiotics.
beta-Lactam antibiotics inhibits NMQ05_07150 [ftsI].
beta-Lactam antibiotics indirectly activates NMQ05_11860 [oppA] group (NMQ05_11860 [oppA], NMQ05_11855 [oppB], NMQ05_11850 [oppC], NMQ05_11845 [oppF]).
NMQ05_11860 [oppA] group indirectly activates NMQ05_03900 [nagZ].

Genes:
NMQ05_03900: glycoside hydrolase family 3 protein [K01207; EC 3.2.1.52]
NMQ05_11860: ABC transporter substrate-binding protein [K15580]
NMQ05_11855: ABC transporter permease [K15581]
NMQ05_11850: ABC transporter permease [K15582]
NMQ05_11845: ABC transporter ATP-binding protein [K10823]
NMQ05_16410: class A beta-lactamase-related serine hydrolase [K17836; EC 3.5.2.6]
NMQ05_07150: penicillin-binding protein 2 [K03587; EC 3.4.16.4]

The pathway described above: beta-Lactam resistance - Microbacterium maritypicum
KEGG pathway mliq01501
Class: Human Diseases > Drug resistance: antimicrobial

The beta-lactam antibiotics are the most widely used group of antibiotics, which exert their effect by interfering with the structural crosslinking of peptidoglycans in bacterial cell walls. Over the past decades, a rapid increase in the number of beta-lactam-resistant clinical isolates is observed. Bacterial resistance to beta-lactam antibiotics can be achieved by any of the following strategies: producing inactivating enzymes called beta-lactamases, altering the beta-lactam targets of penicillin-binding proteins (PBPs), reducing transport of beta-lactams into the periplasmic space via changes in porins, and using the mechanisms for exclusion of beta-lactams by way of efflux pumps. Resistance may result from intrinsic properties of organisms, through gene mutations, and through plasmid- and transposon-specified genes.
